A KEGG organism pathway
Organism: Corallococcus coralloides (Prokaryotes > Bacteria > Myxococcota > Corallococcus)
Derived from the reference map by orthology, which does not show that the pathway is active here.

Reactions
- L-Tyrosine => L-Tyrosyl-tRNA(Tyr). ATP + L-Tyrosine + tRNA(Tyr) <=> AMP + Diphosphate + L-Tyrosyl-tRNA(Tyr) (R02918, EC 6.1.1.1). Catalysed by tyrosyl-tRNA synthetase: tyrS (COCOR_05080).
- L-Alanine => L-Alanyl-tRNA. ATP + L-Alanine + tRNA(Ala) <=> AMP + Diphosphate + L-Alanyl-tRNA (R03038, EC 6.1.1.7). Catalysed by alanyl-tRNA synthetase: alaS (COCOR_06312).
- L-Arginine => L-Arginyl-tRNA(Arg). ATP + L-Arginine + tRNA(Arg) <=> AMP + Diphosphate + L-Arginyl-tRNA(Arg) (R03646, EC 6.1.1.19). Catalysed by arginyl-tRNA synthetase: argS (COCOR_03033).
- L-Asparagine => L-Asparaginyl-tRNA(Asn). ATP + L-Asparagine + tRNA(Asn) <=> AMP + Diphosphate + L-Asparaginyl-tRNA(Asn) (R03648, EC 6.1.1.22). Catalysed by asparaginyl-tRNA synthetase: asnC (COCOR_02649).
- L-Asparaginyl-tRNA(Asn) => L-Aspartyl-tRNA(Asn). L-Asparaginyl-tRNA(Asn) + L-Glutamate + Orthophosphate + ADP <=> L-Aspartyl-tRNA(Asn) + L-Glutamine + ATP + H2O (R04212, EC 6.3.5.6). Catalysed by aspartyl-tRNA(Asn)/glutamyl-tRNA(Gln) amidotransferase subunit A: gatA (COCOR_01363); aspartyl-tRNA(Asn)/glutamyl-tRNA(Gln) amidotransferase subunit B: gatB (COCOR_01364); aspartyl-tRNA(Asn)/glutamyl-tRNA(Gln) amidotransferase subunit C: gatC (COCOR_01362).
- L-Cysteine => L-Cysteinyl-tRNA(Cys). ATP + L-Cysteine + tRNA(Cys) <=> AMP + Diphosphate + L-Cysteinyl-tRNA(Cys) (R03650, EC 6.1.1.16). Catalysed by cysteinyl-tRNA synthetase: cysS (COCOR_05414).
- L-Glutamine => Glutaminyl-tRNA. ATP + L-Glutamine + tRNA(Gln) <=> AMP + Diphosphate + Glutaminyl-tRNA (R03652, EC 6.1.1.18). Catalysed by glutaminyl-tRNA synthetase: glnS (COCOR_05702).
- Glutaminyl-tRNA => L-Glutamyl-tRNA(Gln). Glutaminyl-tRNA + L-Glutamate + Orthophosphate + ADP <=> L-Glutamyl-tRNA(Gln) + L-Glutamine + ATP + H2O (R03905, EC 6.3.5.7). Catalysed by aspartyl-tRNA(Asn)/glutamyl-tRNA(Gln) amidotransferase subunit A: gatA; aspartyl-tRNA(Asn)/glutamyl-tRNA(Gln) amidotransferase subunit B: gatB; aspartyl-tRNA(Asn)/glutamyl-tRNA(Gln) amidotransferase subunit C: gatC.
- Glycine => Glycyl-tRNA(Gly). ATP + Glycine + tRNA(Gly) <=> AMP + Diphosphate + Glycyl-tRNA(Gly) (R03654, EC 6.1.1.14). Catalysed by glycyl-tRNA synthetase alpha chain: glyQ (COCOR_04952); glycyl-tRNA synthetase beta chain: glyS (COCOR_04951).
- L-Histidine => L-Histidyl-tRNA(His). ATP + L-Histidine + tRNA(His) <=> AMP + Diphosphate + L-Histidyl-tRNA(His) (R03655, EC 6.1.1.21). Catalysed by histidyl-tRNA synthetase: hisS (COCOR_04279).
- L-Isoleucine => L-Isoleucyl-tRNA(Ile). ATP + L-Isoleucine + tRNA(Ile) <=> AMP + Diphosphate + L-Isoleucyl-tRNA(Ile) (R03656, EC 6.1.1.5). Catalysed by isoleucyl-tRNA synthetase: ileS1 (COCOR_06667), ileS (COCOR_07636).
- L-Leucine => L-Leucyl-tRNA. ATP + L-Leucine + tRNA(Leu) <=> AMP + Diphosphate + L-Leucyl-tRNA (R03657, EC 6.1.1.4). Catalysed by leucyl-tRNA synthetase: leuS (COCOR_02650).
- L-Lysine => L-Lysyl-tRNA. ATP + L-Lysine + tRNA(Lys) <=> AMP + Diphosphate + L-Lysyl-tRNA (R03658, EC 6.1.1.6). Catalysed by lysyl-tRNA synthetase, class II: lysS (COCOR_02664).
- L-Methionine => L-Methionyl-tRNA. ATP + L-Methionine + tRNA(Met) <=> AMP + Diphosphate + L-Methionyl-tRNA (R03659, EC 6.1.1.10). Catalysed by methionyl-tRNA synthetase: metG (COCOR_05257).
- L-Methionyl-tRNA + 10-Formyltetrahydrofolate <=> Tetrahydrofolate + N-Formylmethionyl-tRNA (R03940, EC 2.1.2.9). Catalysed by methionyl-tRNA formyltransferase: fmt (COCOR_01301), fmt1 (COCOR_07115).
- L-Phenylalanine => L-Phenylalanyl-tRNA(Phe). ATP + L-Phenylalanine + tRNA(Phe) <=> AMP + Diphosphate + L-Phenylalanyl-tRNA(Phe) (R03660, EC 6.1.1.20). Catalysed by phenylalanyl-tRNA synthetase alpha chain: pheS (COCOR_04438); phenylalanyl-tRNA synthetase beta chain: pheT (COCOR_04437).
- L-Proline => L-Prolyl-tRNA(Pro). ATP + L-Proline + tRNA(Pro) <=> AMP + Diphosphate + L-Prolyl-tRNA(Pro) (R03661, EC 6.1.1.15). Catalysed by prolyl-tRNA synthetase: proS (COCOR_07245).
- L-Serine => L-Seryl-tRNA(Ser). ATP + L-Serine + tRNA(Ser) <=> AMP + Diphosphate + L-Seryl-tRNA(Ser) (R03662, EC 6.1.1.11). Catalysed by seryl-tRNA synthetase: serS (COCOR_01966).
- L-Threonine => L-Threonyl-tRNA(Thr). ATP + L-Threonine + tRNA(Thr) <=> AMP + Diphosphate + L-Threonyl-tRNA(Thr) (R03663, EC 6.1.1.3). Catalysed by threonyl-tRNA synthetase: thrS (COCOR_04442), thrS1 (COCOR_05716).
- L-Tryptophan => L-Tryptophanyl-tRNA(Trp). ATP + L-Tryptophan + tRNA(Trp) <=> AMP + Diphosphate + L-Tryptophanyl-tRNA(Trp) (R03664, EC 6.1.1.2). Catalysed by tryptophanyl-tRNA synthetase: trpS (COCOR_04130).
- L-Valine => L-Valyl-tRNA(Val). ATP + L-Valine + tRNA(Val) <=> AMP + Diphosphate + L-Valyl-tRNA(Val) (R03665, EC 6.1.1.9). Catalysed by valyl-tRNA synthetase: valS (COCOR_03319).
- L-Aspartate => L-Aspartyl-tRNA(Asp). tRNA(Asp) + L-Aspartate + ATP <=> L-Aspartyl-tRNA(Asp) + Diphosphate + AMP (R05577, EC 6.1.1.12). Catalysed by aspartyl-tRNA synthetase: aspS (COCOR_02713).
- L-Glutamate => L-Glutamyl-tRNA(Glu). tRNA(Glu) + L-Glutamate + ATP <=> L-Glutamyl-tRNA(Glu) + Diphosphate + AMP (R05578, EC 6.1.1.17). Catalysed by glutamyl-tRNA synthetase: gltX1 (COCOR_01180), gltX (COCOR_05367).
- L-Serine => L-Seryl-tRNA(Sec). ATP + L-Serine + tRNA(Sec) <=> AMP + Diphosphate + L-Seryl-tRNA(Sec) (R08218, EC 6.1.1.11). Catalysed by seryl-tRNA synthetase: serS.
- L-Seryl-tRNA(Sec) => L-Selenocysteinyl-tRNA(Sec). L-Seryl-tRNA(Sec) + Selenophosphoric acid <=> L-Selenocysteinyl-tRNA(Sec) + Orthophosphate (R08219, EC 2.9.1.1). Catalysed by L-seryl-tRNA(Ser) seleniumtransferase: selA (COCOR_03213).

Other genes on the map
- COCOR_00111: tRNA-Ala [K14218]
- COCOR_02248: tRNA-Ala [K14218]
- COCOR_02693: tRNA-Ala [K14218]
- COCOR_04031: tRNA-Ala [K14218]
- COCOR_04261: tRNA-Ala [K14218]
- COCOR_07927: tRNA-Ala [K14218]
- COCOR_01963: tRNA-Arg [K14219]
- COCOR_02025: tRNA-Arg [K14219]
- COCOR_02027: tRNA-Arg [K14219]
- COCOR_02599: tRNA-Arg [K14219]
- COCOR_04606: tRNA-Arg [K14219]
- COCOR_01932: tRNA-Asn [K14220]
- COCOR_02151: tRNA-Asp [K14221]
- COCOR_06861: tRNA-Asp [K14221]
- COCOR_04996: tRNA-Cys [K14222]
- COCOR_05369: tRNA-Gln [K14223]
- COCOR_07764: tRNA-Gln [K14223]
- COCOR_02934: tRNA-Glu [K14224]
- COCOR_05370: tRNA-Glu [K14224]
- COCOR_02512: tRNA-Gly [K14225]
- COCOR_04828: tRNA-Gly [K14225]
- COCOR_04829: tRNA-Gly [K14225]
- COCOR_04977: tRNA-Gly [K14225]
- COCOR_02026: tRNA-His [K14226]
- COCOR_00110: tRNA-Ile [K14227]
- COCOR_02692: tRNA-Ile [K14227]
- COCOR_07928: tRNA-Ile [K14227]
- COCOR_01493: tRNA-Leu [K14228]
- COCOR_02033: tRNA-Leu [K14228]
- COCOR_02453: tRNA-Leu [K14228]
- COCOR_02583: tRNA-Leu [K14228]
- COCOR_04265: tRNA-Leu [K14228]
- COCOR_05242: tRNA-Leu [K14228]
- COCOR_02032: tRNA-Lys [K14229]
- COCOR_02935: tRNA-Lys [K14229]
- COCOR_01467: tRNA-Met [K14230]
- COCOR_02302: tRNA-Met [K14230]
- COCOR_03482: tRNA-Met [K14230]
- COCOR_04478: tRNA-Met [K14230]
- COCOR_04479: tRNA-Met [K14230]
- COCOR_00668: tRNA-Phe [K14231]
- COCOR_01494: tRNA-Pro [K14232]
- COCOR_02024: tRNA-Pro [K14232]
- COCOR_04435: tRNA-Pro [K14232]
- COCOR_06909: tRNA-Pro [K14232]
- COCOR_01960: tRNA-Ser [K14233]
- COCOR_01961: tRNA-Ser [K14233]
- COCOR_01964: tRNA-Ser [K14233]
- COCOR_01965: tRNA-Ser [K14233]
- COCOR_03573: tRNA-Thr [K14234]
- COCOR_04976: tRNA-Thr [K14234]
- COCOR_04979: tRNA-Thr [K14234]
- COCOR_04973: tRNA-Trp [K14235]
- COCOR_04978: tRNA-Tyr [K14236]
- COCOR_02152: tRNA-Val [K14237]
- COCOR_04443: tRNA-Val [K14237]
- COCOR_04648: tRNA-Val [K14237]
- COCOR_03307: tRNA-Sec [K14238]

Name of this pathway: Aminoacyl-tRNA biosynthesis - Corallococcus coralloides
KEGG pathway ccx00970
Class: Genetic Information Processing > Translation
